Glutathione biosynthesis in Methylocystis bryophila

Class: Sulfur metabolism. Proteins placed by automatic annotation (unreviewed entries).

Sub-pathway: glutathione from L-cysteine and L-glutamate
Step 2 of 2: glutathione synthase (EC 6.3.2.3). Genes: gshB (B1812_09560, A0A1W6MUJ7)
  gamma-L-glutamyl-L-cysteine + glycine + ATP = glutathione + ADP + phosphate + H(+) [RHEA:13557]
